Organism: Mus musculus (translated from human by orthology)
Evidence: text mining, prediction, high-throughput screens or automatic expansion of pathway diagrams; not curated as such by hand

Text-mined or predicted regulation:
1. Transcription factors without a cited paper, each regulates transcription of [this gene product]: Cebpa, Ctcf, Esr1, Ets1, Foxa1, Hnf4a, Tfap2c, Znf263 [PAZAR, DoRothEA confidence D]; Mbd3, Mynn [ReMap, DoRothEA confidence D]

Target: Arl8a
Identifier: Q8VEH3
Protein name: ADP-ribosylation factor-like protein 8A